Aliivibrio_finisterrensis_MAG_01_testmultiplegenomes (TheMEMOLab/SalmonMicrobialGenomeAtlas_SMGA): Exchange and demand reactions
Organism: Aliivibrio finisterrensis
3 reactions.

Boundary reactions, extracellular space, both ways: Methane; Enterochelin; Fe-enterobactin.